Organism: Sus scrofa. Proteins placed by automatic annotation (unreviewed entries).

Sub-pathway: N-acetylputrescine from putrescine
Step 1 of 1: diamine N-acetyltransferase (EC 2.3.1.57). Genes: SAT1 (A0A287AB03)
  an alkane-alpha,omega-diamine + acetyl-CoA = an N-acetylalkane-alpha,omega-diamine + CoA + H(+) [RHEA:11116]
  spermidine + acetyl-CoA = N(1)-acetylspermidine + CoA + H(+) [RHEA:28150]
  spermine + acetyl-CoA = N(1)-acetylspermine + CoA + H(+) [RHEA:33099]

Pathway: putrescine degradation (amine and polyamine degradation) in Sus scrofa.
